AGORA2 Providencia rettgeri Dmel1: Xenobiotics metabolism
Organism: Providencia rettgeri Dmel1
37 reactions and 32 genes.
Reactions are grouped by the subsystem they have in other AGORA2 strains.

reaction | equation | compartment | EC | gene rule | PMID
2-Aryl-2-methylmalonate carboxy-lyase | 2-Aryl-2-methylmalonate + proton <-> 2-Arylpropionate + Carbon dioxide | cytoplasm | - | OOC_RS01870 or WP_004906831.1 | -
alcophosphamide:NAD+ oxidoreductase | Aldophosphamide + proton + Nicotinamide adenine dinucleotide - reduced <-> Alcophosphamide + Nicotinamide adenine dinucleotide | cytoplasm | - | OOC_RS11625 or I6L80_RS14400 [WP_004910265.1] | -
benzene-1,4-dicarboxylate, NADH:oxygen oxidoreductase | 1,4-Benzenedicarboxylic acid + proton + Nicotinamide adenine dinucleotide - reduced + O2 -> (3S,4R)-3,4-Dihydroxycyclohexa-1,5-diene-1,4-dicarboxylate + Nicotinamide adenine dinucleotide | cytoplasm | - | hmpA [WP_004912719.1] | -
2-carboxybenzaldehyde dehydrogenase | Water + Nicotinamide adenine dinucleotide + o-Formylbenzoic acid <-> 2 proton + Nicotinamide adenine dinucleotide - reduced + Phthalate | cytoplasm | - | WP_004906793.1 or OOC_RS01775 or I6L80_RS10215 [WP_004912316.1] | -
2-chloro-2,5-dihydro-5-oxofuran-2-acetate lyase | proton + 2,3,5-Trichloro-cis,cis-muconate <-> Hydrochloric Acid + 2,5-Dichloro-carboxymethylenebut-2-en-4-olide | cytoplasm | - | WP_004907176.1 | -
3-Chloro-cis,cis-muconate cycloisomerisation | 3-Chloro-cis,cis-muconate + proton <-> Hydrochloric Acid + 4-Carboxymethylenebut-2-en-4-olide | cytoplasm | - | WP_004907176.1 | -
2,5-Dichloro-cis,cis-muconate synthase | Hydrochloric Acid + trans-2-Chlorodienelactone <-> 2,5-Dichloro-cis,cis-muconate + proton | cytoplasm | - | WP_004907176.1 | -
Dichloromethane chloride-lyase (chloride-hydrolysing) | Dichloromethane + Water <-> 2 Hydrochloric Acid + formaldehyde | cytoplasm | - | WP_004911771.1 or OOC_RS06100 or OOC_RS03020 or WP_004907332.1 or OOC_RS12730 | -
formaldehyde:NAD+ oxidoreductase (mycothiol-formylating) | formaldehyde + Mycothiol + Nicotinamide adenine dinucleotide <-> proton + Nicotinamide adenine dinucleotide - reduced + S-Formylmycothiol | cytoplasm | - | WP_004906793.1 or OOC_RS01775 or I6L80_RS10215 [WP_004912316.1] | -
Cyclohexylamine:oxygen oxidoreductase (deaminating) | Cyclohexylamine + Water + O2 -> Cyclohexanone + Hydrogen peroxide + Ammonium | cytoplasm | - | WP_004912812.1 or OOC_RS14720 | -
cis-3-Chloro-2-propene-1-ol:NAD+ oxidoreductase | cis-3-Chloro-2-propene-1-ol + Nicotinamide adenine dinucleotide <-> cis-3-Chloroallyl aldehyde + proton + Nicotinamide adenine dinucleotide - reduced | cytoplasm | - | OOC_RS11625 or I6L80_RS14400 [WP_004910265.1] | -
5-deoxy-5-fluorocytidine aminohydrolase | 5-Deoxy-5-fluorocytidine + Water + proton <-> 5-Deoxy-5-fluorouridine + Ammonium | cytoplasm | - | OOC_RS16075 | -
ATP:5-fluorodeoxyuridine 5-phosphotransferase | 5-Fluorodeoxyuridine + ATP <-> 5-Fluorodeoxyuridine monophosphate + ADP | cytoplasm | - | WP_004913883.1 | -
fluoroacetaldehyde:L-threonine aldehydetransferase | Fluoroacetaldehyde + L-threonine <-> 4-Fluoro-L-threonine + Acetaldehyde | cytoplasm | - | WP_004908694.1 | -
5-fluoromuconolactone lyase (decyclizing) | 2-Fluoro-cis,cis-muconate + proton <-> 5-Fluoromuconolactone | cytoplasm | - | WP_004907176.1 | -
5-fluorouridine monophosphate:diphosphate phospho-alpha-D-ribosyl-transferase | 5-Fluorouracil + proton + 5-Phospho-alpha-D-ribose 1-diphosphate <-> 5-Fluorouridine monophosphate + Diphosphate | cytoplasm | - | OOC_RS13735 or purF [WP_004912298.1] | -
3-hydroxybenzaldehyde:NADP+ oxidoreductase | 3-Hydroxybenzaldehyde + Water + Nicotinamide adenine dinucleotide phosphate <-> 3-Hydroxybenzoate + 2 proton + Nicotinamide adenine dinucleotide phosphate - reduced | cytoplasm | - | epd [WP_004914418.1] | -
4-Hydroxybenzoylformate carboxy-lyase | 4-Hydroxybenzoylformate + proton <-> 4-Hydroxybenzaldehyde (iJN746) + Carbon dioxide | cytoplasm | - | OOC_RS18485 | -
Trichloroethanol:NAD+ Oxidoreductase | Chloral Hydrate + proton + Nicotinamide adenine dinucleotide - reduced -> Trichloroethanol + Water + Nicotinamide adenine dinucleotide | cytoplasm | 1.1.1.1 | OOC_RS11625 or I6L80_RS14400 [WP_004910265.1] | -
4-Hydroxymethylsalicylaldehyde: NAD+ Oxidoreductase | 2-Hydroxy-4-hydroxymethyl-benzaldehyde + Water + Nicotinamide adenine dinucleotide <-> 4-Hydroxymethylsalicylate + 2 proton + Nicotinamide adenine dinucleotide - reduced | cytoplasm | - | I6L80_RS10215 [WP_004912316.1] or OOC_RS01775 or WP_004906793.1 | -
1-Hydroxy-2-naphthaldehyde: NAD+ Oxidoreductase | 1-Hydroxy-2-naphthaldehyde + Water + Nicotinamide adenine dinucleotide <-> 1-Hydroxy-2-naphthoate + 2 proton + Nicotinamide adenine dinucleotide - reduced | cytoplasm | - | OOC_RS01775 or WP_004906793.1 or I6L80_RS10215 [WP_004912316.1] | -
2-hydroxy-6-oxocyclohexane-1-carbonyl-CoA hydrolase (decyclizing) | 6-Oxo-2-hydroxycyclohexane-1-carboxyl-CoA + Water <-> 3-Hydroxypimelyl-CoA + proton | cytoplasm | - | OOC_RS15010 or WP_004912966.1 | -
4-hydroxy-5-phenyltetrahydro-1,3-oxazin-2-one:NAD+ oxidoreductase | 4-Hydroxy-5-phenyltetrahydro-1,3-oxazin-2-one + Nicotinamide adenine dinucleotide <-> 5-Phenyl-1,3-oxazinane-2,4-dione + proton + Nicotinamide adenine dinucleotide - reduced | cytoplasm | - | OOC_RS11625 or I6L80_RS14400 [WP_004910265.1] | -
3-Isopropylbut-3-enoyl-CoA thioesterase | 3-Isopropylbut-3-enoyl-CoA + Water <-> 3-Isopropylbut-3-enoic acid + Coenzyme A + 2 proton | cytoplasm | - | OOC_RS15010 or WP_004912966.1 | -
Isopenicillin N epimerase | Isopenicillin N <-> Penicillin N | cytoplasm | - | WP_004910640.1 | -
2-Ketocyclohexane-1-carboxyl-CoA Hydrolase | 2-Oxocyclohexane-1-carbonyl-CoA + Water <-> 2 proton + Pimeloyl-CoA | cytoplasm | - | WP_004912966.1 or OOC_RS15010 | -
p-Methylbenzaldehyde:NADP+ oxidoreductase | Water + Nicotinamide adenine dinucleotide phosphate + p-Formyltoluene <-> 2 proton + Nicotinamide adenine dinucleotide phosphate - reduced + Toluate | cytoplasm | - | epd [WP_004914418.1] | -
ATP:5-methyldeoxycytidine-5-phosphate phosphotransferase | ATP + Deoxy-5-methylcytidylate <-> 5-Methyldeoxycytidine diphosphate + ADP | cytoplasm | - | pyrH [WP_004257499.1] | -
3-Methylsalicylaldehyde: NAD+ Oxidoreductase | Water + 2-Hydroxy-3-methylbenzaldehyde + Nicotinamide adenine dinucleotide <-> 3-Methylsalicylate + 2 proton + Nicotinamide adenine dinucleotide - reduced | cytoplasm | - | I6L80_RS10215 [WP_004912316.1] or WP_004906793.1 or OOC_RS01775 | -
1-Naphthaldehyde: NAD+ Oxidoreductase | 1-Naphthaldehyde + Water + Nicotinamide adenine dinucleotide <-> alpha-Naphthoic acid + 2 proton + Nicotinamide adenine dinucleotide - reduced | cytoplasm | - | WP_004906793.1 or OOC_RS01775 or I6L80_RS10215 [WP_004912316.1] | -
2-Naphthaldehyde: NAD+ Oxidoreductase | 2-Naphthaldehyde + Water + Nicotinamide adenine dinucleotide <-> beta-Naphthoic acid + 2 proton + Nicotinamide adenine dinucleotide - reduced | cytoplasm | - | WP_004906793.1 or OOC_RS01775 or I6L80_RS10215 [WP_004912316.1] | -
Paraoxon Hydrolase | Water + Paraoxon <-> 4-nitrophenolate + Diethylphosphoric acid + proton | cytoplasm | - | WP_004907521.1 or OOC_RS03635 | -
Parathion Hydrolase | Water + Parathion <-> 4-nitrophenolate + Diethylthiophosphoric acid + proton | cytoplasm | - | WP_004907521.1 or OOC_RS03635 | -
2-phenyl-1,3-propanediol monocarbamate:NAD+ oxidoreductase | 2-Phenyl-1,3-propanediol monocarbamate + Nicotinamide adenine dinucleotide <-> 3-Carbamoyl-2-phenylpropionaldehyde + proton + Nicotinamide adenine dinucleotide - reduced | cytoplasm | - | I6L80_RS14400 [WP_004910265.1] or OOC_RS11625 | -
trans-3-Chloro-2-propene-1-ol:NAD+ oxidoreductase | Nicotinamide adenine dinucleotide + trans-3-Chloro-2-propene-1-ol <-> proton + Nicotinamide adenine dinucleotide - reduced + trans-3-Chloroallyl aldehyde | cytoplasm | - | I6L80_RS14400 [WP_004910265.1] or OOC_RS11625 | -
6-thioinosine 5-monophosphate:NAD+ oxidoreductase | 6-Thioinosine 5-monophosphate + Water + Nicotinamide adenine dinucleotide <-> 6-Thioxanthine 5-monophosphate + proton + Nicotinamide adenine dinucleotide - reduced | cytoplasm | - | WP_004253607.1 | -
ATP:viomycin O-phosphotransferase | ATP + Viomycin <-> ADP + proton + O-Phosphoviomycin | cytoplasm | - | OOC_RS19310 or I6L80_RS04215 [WP_004915220.1] | -